3',5'-cyclic AMP degradation in Spermophilus dauricus

Class: Purine metabolism. Proteins placed by automatic annotation (unreviewed entries).

Sub-pathway: AMP from 3',5'-cyclic AMP
Step 1 of 1: 3',5'-cyclic-AMP phosphodiesterase (EC 3.1.4.53). Genes: ENSSDAG00000005726.1 (A0A8C9PC00), ENSSDAG00000005730.1 (A0A8C9PE96), ENSSDAG00000013263.1 (A0A8C9PVG8), ENSSDAG00000014732.1 (A0A8C9PWY8), ENSSDAG00000023709.1 (A0A8C9QKR6), ENSSDAG00000010062.1 (A0A8C9UPF9)
  3',5'-cyclic AMP + H2O = AMP + H(+) [RHEA:25277]

Not placed at a step:
Other members. Genes: ENSSDAG00000004355.1 (A0A8C9P965), ENSSDAG00000023709.1 (A0A8C9QST6)
